Valine, leucine and isoleucine biosynthesis - Achromobacter sp. B7
KEGG pathway achb00290
Organism: Achromobacter sp. B7 (Prokaryotes > Bacteria > Betaproteobacteria > Achromobacter)
Genes are placed on KEGG's reference pathway by orthology. The organism may not use every step.
Class: Metabolism > Amino acid metabolism

[Valine/isoleucine biosynthesis, pyruvate => valine / 2-oxobutanoate => isoleucine (module M00019, complete in this genome)]
1) Pyruvate => (S)-2-Acetolactate. (S)-2-Acetolactate + CO2 <=> 2 Pyruvate (R00226, EC 2.2.1.6). Catalysed by acetolactate synthase I/II/III large subunit: ilvB (DVB37_00285), DVB37_03465, DVB37_05170, DVB37_12155, DVB37_13950, DVB37_21255, DVB37_21325, DVB37_23495; acetolactate synthase I/III small subunit: DVB37_05175.
2) (S)-2-Acetolactate <=> 3-Hydroxy-3-methyl-2-oxobutanoic acid (R05071, EC 1.1.1.86). Catalysed by ketol-acid reductoisomerase: DVB37_05180.
3) 3-Hydroxy-3-methyl-2-oxobutanoic acid <=> (R)-2,3-Dihydroxy-3-methylbutanoate. (R)-2,3-Dihydroxy-3-methylbutanoate + NADP+ <=> 3-Hydroxy-3-methyl-2-oxobutanoic acid + NADPH + H+ (R04440, EC 1.1.1.86). Catalysed by ketol-acid reductoisomerase: DVB37_05180.
* Alternative to steps 2-3: (S)-2-Acetolactate => (R)-2,3-Dihydroxy-3-methylbutanoate. (R)-2,3-Dihydroxy-3-methylbutanoate + NADP+ <=> (S)-2-Acetolactate + NADPH + H+ (R04439, EC 1.1.1.86). Catalysed by ketol-acid reductoisomerase: DVB37_05180.
4) (R)-2,3-Dihydroxy-3-methylbutanoate => 3-Methyl-2-oxobutanoic acid. (R)-2,3-Dihydroxy-3-methylbutanoate <=> 3-Methyl-2-oxobutanoic acid + H2O (R04441, EC 4.2.1.9). Catalysed by dihydroxy-acid dehydratase: ilvD (DVB37_03260), DVB37_25555.
5) 3-Methyl-2-oxobutanoic acid => L-Valine. L-Valine + 2-Oxoglutarate <=> 3-Methyl-2-oxobutanoic acid + L-Glutamate (R01214, EC 2.6.1.42). Catalysed by branched-chain amino acid aminotransferase: DVB37_05800.
6) New starting compound: 2-Oxobutanoate => (S)-2-Aceto-2-hydroxybutanoate. Pyruvate + 2-Oxobutanoate <=> (S)-2-Aceto-2-hydroxybutanoate + CO2 (R08648, EC 2.2.1.6). Catalysed by acetolactate synthase I/II/III large subunit: ilvB, DVB37_03465, DVB37_05170, DVB37_12155, DVB37_13950, DVB37_21255, DVB37_21325, DVB37_23495; acetolactate synthase I/III small subunit: DVB37_05175.
7) (S)-2-Aceto-2-hydroxybutanoate <=> (R)-3-Hydroxy-3-methyl-2-oxopentanoate (R05069, EC 1.1.1.86). Catalysed by ketol-acid reductoisomerase: DVB37_05180.
8) (R)-3-Hydroxy-3-methyl-2-oxopentanoate <=> (R)-2,3-Dihydroxy-3-methylpentanoate. (R)-2,3-Dihydroxy-3-methylpentanoate + NADP+ <=> (R)-3-Hydroxy-3-methyl-2-oxopentanoate + NADPH + H+ (R05068, EC 1.1.1.86). Catalysed by ketol-acid reductoisomerase: DVB37_05180.
9) (R)-2,3-Dihydroxy-3-methylpentanoate => (S)-3-Methyl-2-oxopentanoic acid. (R)-2,3-Dihydroxy-3-methylpentanoate <=> (S)-3-Methyl-2-oxopentanoic acid + H2O (R05070, EC 4.2.1.9). Catalysed by dihydroxy-acid dehydratase: ilvD, DVB37_25555.
10) (S)-3-Methyl-2-oxopentanoic acid => L-Isoleucine. L-Isoleucine + 2-Oxoglutarate <=> (S)-3-Methyl-2-oxopentanoic acid + L-Glutamate (R02199, EC 2.6.1.42). Catalysed by branched-chain amino acid aminotransferase: DVB37_05800.

[Leucine biosynthesis, 2-oxoisovalerate => 2-oxoisocaproate (module M00432, complete in this genome)]
1) 3-Methyl-2-oxobutanoic acid + Acetyl-CoA => alpha-Isopropylmalate. alpha-Isopropylmalate + CoA <=> Acetyl-CoA + 3-Methyl-2-oxobutanoic acid + H2O (R01213, EC 2.3.3.13). Catalysed by 2-isopropylmalate synthase: leuA (DVB37_00645).
2) alpha-Isopropylmalate <=> (2R,3S)-3-Isopropylmalate. alpha-Isopropylmalate <=> 2-Isopropylmaleate + H2O (R03968, EC 4.2.1.33). Catalysed by 3-isopropylmalate/(R)-2-methylmalate dehydratase large subunit: leuC (DVB37_08860), DVB37_10180, leuC (DVB37_26890); 3-isopropylmalate/(R)-2-methylmalate dehydratase small subunit: leuD (DVB37_08865), DVB37_10185, leuD (DVB37_26885). Then: (2R,3S)-3-Isopropylmalate <=> 2-Isopropylmaleate + H2O (R04001, EC 4.2.1.33). Catalysed by 3-isopropylmalate/(R)-2-methylmalate dehydratase large subunit: leuC, DVB37_10180; 3-isopropylmalate/(R)-2-methylmalate dehydratase small subunit: leuD, DVB37_10185.
3) (2R,3S)-3-Isopropylmalate => 4-Methyl-2-oxopentanoate. (2R,3S)-3-Isopropylmalate + NAD+ <=> (2S)-2-Isopropyl-3-oxosuccinate + NADH + H+ (R04426, EC 1.1.1.85). Catalysed by 3-isopropylmalate dehydrogenase: leuB (DVB37_08870). Then: 4-Methyl-2-oxopentanoate + CO2 <=> (2S)-2-Isopropyl-3-oxosuccinate (R01652). Non-enzymatic.

[Isoleucine biosynthesis, pyruvate => 2-oxobutanoate (module M00535, partly present)]
1) Pyruvate => (R)-2-Methylmalate. Reaction R07399. No gene is listed for this step.
2) (R)-2-Methylmalate => 2-Methylmaleate. (R)-2-Methylmalate <=> 2-Methylmaleate + H2O (R03896, EC 4.2.1.35). Catalysed by 3-isopropylmalate/(R)-2-methylmalate dehydratase large subunit: leuC, DVB37_10180; 3-isopropylmalate/(R)-2-methylmalate dehydratase small subunit: leuD, DVB37_10185.
3) 2-Methylmaleate => D-erythro-3-Methylmalate. 2-Methylmaleate + H2O <=> D-erythro-3-Methylmalate (R03898, EC 4.2.1.35). Catalysed by 3-isopropylmalate/(R)-2-methylmalate dehydratase large subunit: leuC, DVB37_10180; 3-isopropylmalate/(R)-2-methylmalate dehydratase small subunit: leuD, DVB37_10185.
4) D-erythro-3-Methylmalate => 2-Oxobutanoate. 2-Oxobutanoate + CO2 + NADH + H+ <=> D-erythro-3-Methylmalate + NAD+ (R00994, EC 1.1.1.85). Catalysed by 3-isopropylmalate dehydrogenase: leuB.

[Further reactions]
* L-Threonine => 2-Oxobutanoate. L-Threonine <=> 2-Oxobutanoate + Ammonia (R00996, EC 4.3.1.19). Catalysed by threonine dehydratase: DVB37_05210, ilvA (DVB37_14155), ilvA (DVB37_26415).
* L-Leucine <=> 4-Methyl-2-oxopentanoate. L-Leucine + 2-Oxoglutarate <=> 4-Methyl-2-oxopentanoate + L-Glutamate (R01090, EC 2.6.1.42). Catalysed by branched-chain amino acid aminotransferase: DVB37_05800.

[Modules complete in this genome]
* Valine/isoleucine biosynthesis, pyruvate => valine / 2-oxobutanoate => isoleucine (M00019)
* Isoleucine biosynthesis, threonine => 2-oxobutanoate => isoleucine (M00570)
* Leucine biosynthesis, 2-oxoisovalerate => 2-oxoisocaproate (M00432)
